EMBL GEMs Microbacterium hominis NBRC 15708: Alternate Carbon Metabolism
Organism: Microbacterium hominis NBRC 15708
93 reactions and 85 genes.
The model file names no subsystems; reactions are grouped by the subsystem or pathway that their identifiers have in BiGG, VMH, KEGG or MetaCyc, so a group may be only a fragment of its pathway.

1. 2hh24dd hydratase
   H2O + 2-Hydroxyhepta-2-4-dienedioate → 2,4-Dihydroxyhept-2-enedioate  (cytosol)
   Genes: WP_060960439.1

2. 2,4-dihydroxyhept-2-ene-1,7-dioic acid aldolase, EC 4.1.2.52
   2,4-Dihydroxyhept-2-enedioate → Pyruvate + Succinic semialdehyde  (cytosol)
   Genes: WP_061782589.1

3. Methylisocitrate lyase, EC 4.1.3.30
   Methylisocitrate ⇌ Pyruvate + Succinate  (cytosol)
   Genes: WP_060958349.1

4. 5-dehydro-D-gluconate reductase, EC 1.1.1.69
   5-Dehydro-D-gluconate + H+ + NADPH ⇌ D-Gluconate + NADP+  (cytosol)
   Genes: WP_060959816.1

5. Gluconokinase, EC 2.7.1.12
   ATP + D-Gluconate → 6-Phospho-D-gluconate + ADP + H+  (cytosol)
   Genes: WP_060959814.1

6. N-acetylglucosamine-6-phosphate deacetylase, EC 3.5.1.25
   N-Acetyl-D-glucosamine 6-phosphate + H2O → Acetate + D-Glucosamine 6-phosphate  (cytosol)
   Genes: WP_061781840.1

7. Glucosamine-6-phosphate deaminase, EC 3.5.99.6
   D-Glucosamine 6-phosphate + H2O → D-Fructose 6-phosphate + Ammonium  (cytosol)
   Genes: WP_060960743.1

8. D-fructose 6-phosphate phosphatase
   D-Fructose 6-phosphate + H2O → D-Fructose + Phosphate  (cytosol)
   Genes: WP_060959066.1 or WP_060959294.1

9. Hexokinase (D-fructose:ATP), EC 2.7.1.4
   ATP + D-Fructose → ADP + D-Fructose 6-phosphate + H+  (cytosol)
   Genes: WP_060960271.1 or WP_061781843.1

10. Mannitol-1-phosphate 5-dehydrogenase, EC 1.1.1.17
   D-Mannitol 1-phosphate + NAD+ ⇌ D-Fructose 6-phosphate + H+ + NADH  (cytosol)
   Genes: WP_061782049.1

11. Mannose-6-phosphate isomerase, EC 5.3.1.8
   D-Mannose 6-phosphate ⇌ D-Fructose 6-phosphate  (cytosol)
   Genes: WP_061782001.1 or WP_061782064.1

12. Xylose isomerase, EC 5.3.1.5
   D-Glucose ⇌ D-Fructose  (cytosol)
   Genes: WP_060960640.1

13. Alcohol dehydrogenase (methanol), EC 1.1.1.244
   Methanol + NAD+ ⇌ Formaldehyde + H+ + NADH  (cytosol)

14. Alcohol dehydrogenase (glycerol), EC 1.1.1.72
   D-Glyceraldehyde + H+ + NADH ⇌ Glycerol + NAD+  (cytosol)
   Genes: WP_061782514.1

15. Glycerol kinase, EC 2.7.1.30
   ATP + Glycerol → ADP + Glycerol 3-phosphate + H+  (cytosol)
   Genes: WP_060959287.1

16. Glycerol-3-phosphatase, EC 3.1.3.21
   Glycerol 3-phosphate + H2O → Glycerol + Phosphate  (cytosol)
   Genes: WP_060959066.1 or WP_060959294.1

17. Aldehyde dehydrogenase (phenylacetaldehyde, NAD), EC 1.2.1.5
   H2O + NAD+ + Phenylacetaldehyde ⇌ 2 H+ + NADH + Phenylacetic acid  (cytosol)
   Genes: WP_082734230.1

18. Aldehyde dehydrogenase (propanal, NADP)
   H2O + NADP+ + Propanal → 2 H+ + NADPH + Propionate (n-C3:0)  (cytosol)
   Genes: WP_060960815.1

19. Propionate kinase, EC 2.7.2.15
   ADP + Propanoyl phosphate ⇌ ATP + Propionate (n-C3:0)  (cytosol)
   Genes: WP_060960002.1

20. Aldehyde dehydrogenase (butanal, NAD)
   Butanal + H2O + NAD+ → Butyrate (n-C4:0) + 2 H+ + NADH  (cytosol)
   Genes: WP_056206916.1

21. Butyraldehyde:ferredoxin oxidoreductase
   Butanal + H2O + Ferredoxin (oxidized form 4:2) ⇌ Butyrate (n-C4:0) + 3 H+ + Ferredoxin (reduced form 4:2)  (cytosol)

22. Pyruvate synthase
   2-Oxobutanoate + CoA + Ferredoxin (oxidized form 4:2) ⇌ CO2 + H+ + Propanoyl-CoA + Ferredoxin (reduced form 4:2)  (cytosol)

23. 3-methyl-2-oxobutanoate dehydrogenase (ferredoxin)
   3-Methyl-2-oxobutanoate + CoA + Ferredoxin (oxidized form 4:2) ⇌ CO2 + H+ + Isobutyryl-CoA + Ferredoxin (reduced form 4:2)  (cytosol)

24. 2-methylcitrate synthase, EC 2.3.3.5
   H2O + Oxaloacetate + Propanoyl-CoA → 2-Methylcitrate + CoA + H+  (cytosol)

25. 2-methylcitrate dehydratase, EC 4.2.1.79
   2-Methylcitrate → Cis-2-Methylaconitate + H2O  (cytosol)
   Genes: WP_061782460.1

26. 2-methylisocitrate dehydratase, EC 4.2.1.99
   Cis-2-Methylaconitate + H2O ⇌ Methylisocitrate  (cytosol)

27. Phosphate acetyltransferase, EC 2.3.1.8
   Phosphate + Propanoyl-CoA → CoA + Propanoyl phosphate  (cytosol)

28. Allantoate amidohydrolase, EC 3.5.3.9
   Allantoate + 2 H+ + 2 H2O → CO2 + 2 Ammonium + (-)-Ureidoglycolate  (cytosol)
   Genes: WP_061782423.1

29. L-arabinose isomerase, EC 5.3.1.4
   L-Arabinose ⇌ L-Ribulose  (cytosol)
   Genes: WP_060959390.1

30. L-ribulokinase (L-ribulose), EC 2.7.1.16
   ATP + L-Ribulose → ADP + H+ + L-Ribulose 5-phosphate  (cytosol)
   Genes: WP_061781975.1

31. L-ribulose-phosphate 4-epimerase, EC 5.1.3.4
   L-Ribulose 5-phosphate ⇌ D-Xylulose 5-phosphate  (cytosol)
   Genes: WP_060959388.1

32. Arginine deiminase, EC 3.5.3.6
   L-Arginine + H2O → L-Citrulline + Ammonium  (cytosol)
   Genes: WP_060959341.1

33. Beta-fructofuranosidase, EC 3.2.1.26
   H2O + Sucrose 6-phosphate → D-Fructose + D-Glucose 6-phosphate  (cytosol)
   Genes: WP_082734124.1

34. Phosphoglucomutase, EC 5.4.2.5
   D-Glucose 1-phosphate ⇌ D-Glucose 6-phosphate  (cytosol)
   Genes: WP_060959078.1

35. Alpha,alpha-trehalose-phosphate synthase (UDP-forming), EC 2.4.1.15
   D-Glucose 6-phosphate + UDPglucose → H+ + Alpha,alpha'-Trehalose 6-phosphate + UDP  (cytosol)
   Genes: WP_060958417.1

36. Trehalose-phosphatase, EC 3.1.3.12
   H2O + Alpha,alpha'-Trehalose 6-phosphate → Phosphate + Trehalose  (cytosol)
   Genes: WP_061781817.1 or (WP_061781817.1 and WP_061782345.1)

37. Maltose trehalose isomerase, EC 5.4.99.16
   Trehalose ⇌ Maltose  (cytosol)
   Genes: WP_061781996.1

38. Amylomaltase (maltotriose), EC 2.4.1.25
   Maltose + Maltotriose → D-Glucose + Maltotetraose  (cytosol)
   Genes: WP_060960817.1

39. Amylomaltase (maltotetraose), EC 2.4.1.25
   Maltose + Maltotetraose → D-Glucose + Maltopentaose  (cytosol)
   Genes: WP_060960817.1

40. Amylomaltase (maltopentaose), EC 2.4.1.25
   Maltose + Maltopentaose → D-Glucose + Maltohexaose  (cytosol)
   Genes: WP_060960817.1

41. Amylomaltase (maltohexaose), EC 2.4.1.25
   Maltose + Maltohexaose → D-Glucose + Maltoheptaose  (cytosol)
   Genes: WP_060960817.1

42. Maltodextrin glucosidase (maltoheptaose), EC 3.2.1.20
   H2O + Maltoheptaose → D-Glucose + Maltohexaose  (cytosol)
   Genes: WP_061782140.1 or WP_061782165.1

43. Maltodextrin glucosidase (maltohexaose), EC 3.2.1.20
   H2O + Maltohexaose → D-Glucose + Maltopentaose  (cytosol)
   Genes: WP_061782140.1 or WP_061782165.1

44. Maltodextrin glucosidase (maltopentaose), EC 3.2.1.74
   H2O + Maltopentaose → D-Glucose + Maltotetraose  (cytosol)
   Genes: WP_061782140.1 or WP_061782165.1

45. Maltodextrin glucosidase (maltotetraose)
   H2O + Maltotetraose → D-Glucose + Maltotriose  (cytosol)
   Genes: WP_061782140.1 or WP_061782165.1

46. Maltodextrin glucosidase (maltotriose), EC 3.2.1.20
   H2O + Maltotriose → D-Glucose + Maltose  (cytosol)
   Genes: WP_061782140.1 or WP_061782165.1

47. Alpha,alpha-trehalase, EC 3.2.1.28
   H2O + Trehalose → 2 D-Glucose  (cytosol)
   Genes: WP_060958295.1

48. Formyl-CoA Transferase, EC 2.8.3.16
   Formyl-CoA + Oxalate ⇌ Formate + Oxalyl-CoA  (cytosol)
   Genes: WP_056209180.1

49. Fructose-1-phosphate kinase, EC 2.7.1.56
   ATP + D-Fructose 1-phosphate → ADP + D-Fructose 1,6-bisphosphate + H+  (cytosol)
   Genes: WP_061781809.1

50. A-galactosidase (melibiose), EC 3.2.1.22
   H2O + Melibiose → D-Galactose + D-Glucose  (cytosol)
   Genes: WP_061782027.1 or WP_061782140.1 or WP_061782165.1

51. Galactokinase, EC 2.7.1.6
   ATP + D-Galactose ⇌ ADP + Alpha-D-Galactose 1-phosphate + H+  (cytosol)
   Genes: WP_061782019.1

52. Galactitol-1-phosphate dehydrogenase, EC 1.1.1.251, 1.1.1.
   Galactitol 1-phosphate + NAD+ ⇌ H+ + NADH + D-Tagatose 6-phosphate  (cytosol)
   Genes: WP_060959867.1

53. Phosphofructokinase, EC 2.7.1.56
   ATP + D-Tagatose 6-phosphate → ADP + H+ + D-Tagatose 1,6-biphosphate  (cytosol)
   Genes: WP_061781809.1

54. Tagatose-bisphosphate aldolase, EC 4.1.2.40
   D-Tagatose 1,6-biphosphate ⇌ Dihydroxyacetone phosphate + Glyceraldehyde 3-phosphate  (cytosol)

55. Rhamnulose-1-phosphate aldolase, EC 4.1.2.19
   L-Rhamnulose 1-phosphate ⇌ Dihydroxyacetone phosphate + L-Lactaldehyde  (cytosol)

56. Lactaldehyde dehydrogenase, EC 1.2.1.22
   H2O + L-Lactaldehyde + NAD+ → 2 H+ + L-Lactate + NADH  (cytosol)
   Genes: WP_056206916.1 or WP_060960815.1 or WP_061782514.1

57. L-idonate 5-dehydrogenase, EC 1.1.1.366
   5-Dehydro-D-gluconate + H+ + NADH ⇌ L-Idonate + NAD+  (cytosol)
   Genes: WP_061782181.1

58. L-indonate 5-dehydrogenase (NADP), EC 1.1.1.264
   5-Dehydro-D-gluconate + H+ + NADPH → L-Idonate + NADP+  (cytosol)
   Genes: WP_061782181.1

59. B-galactosidase, EC 3.2.1.23
   H2O + Lactose → D-Galactose + D-Glucose  (cytosol)
   Genes: WP_060960586.1 or WP_061782475.1 or WP_061782564.1

60. B-galactosidase, EC 3.2.1.23
   H2O + Lactose → D-Galactose + D-Glucose  (periplasm)
   Genes: WP_060961090.1

61. 2-Oxobutanoate formate lyase, EC 2.3.1.54
   2-Oxobutanoate + CoA → Formate + Propanoyl-CoA  (cytosol)
   Genes: WP_060960498.1 or (WP_060960498.1 and WP_060960499.1)

62. Ring 1,2-phenylacetyl-CoA epoxidase (NADPH)
   H+ + NADPH + O2 + Phenylacetyl-CoA → H2O + NADP+ + Ring 1,2-epoxyphenylacetyl-CoA  (cytosol)
   Genes: WP_060960604.1 and WP_060960606.1 and WP_060960607.1 and WP_061781955.1 and WP_082734257.1

63. Ring 1,2-epoxyphenylacetyl-CoA isomerase (oxepin-CoA forming)
   Ring 1,2-epoxyphenylacetyl-CoA ⇌ 2-oxepin-2(3H)-ylideneacetyl-CoA  (cytosol)
   Genes: WP_060959290.1

64. Oxepin-CoA hydrolase/ 3-oxo-5,6-dehydrosuberyl-CoA semialdehyde dehydrogenase (NADP+)
   2-oxepin-2(3H)-ylideneacetyl-CoA + 2 H2O + NADP+ → 3-oxo-5,6-dehydrosuberyl-CoA + 2 H+ + NADPH  (cytosol)
   Genes: WP_061781956.1

65. 3-oxo-5,6-dehydrosuberyl-CoA thiolase, EC 2.3.1.223
   3-oxo-5,6-dehydrosuberyl-CoA + CoA → 2,3-dehydroadipyl-CoA + Acetyl-CoA  (cytosol)
   Genes: WP_060959290.1 and WP_061781964.1

66. 2,3-dehydroadipyl-CoA hydratase, EC 4.2.1.17
   2,3-dehydroadipyl-CoA + H2O ⇌ (3S)-3-Hydroxyadipyl-CoA  (cytosol)
   Genes: WP_060959562.1 or WP_061781958.1

67. 3-hydroxyadipyl-CoA dehydrogenase (NAD+), EC 1.1.1.35
   (3S)-3-Hydroxyadipyl-CoA + NAD+ ⇌ H+ + NADH + 3-Oxoadipyl-CoA  (cytosol)

68. Phosphoglycolate phosphatase, EC 3.1.3.18
   2-Phosphoglycolate + H2O → Glycolate + Phosphate  (cytosol)
   Genes: WP_060959626.1

69. Glycolate oxidase
   Glycolate + Ubiquinone-8 → Glyoxylate + Ubiquinol-8  (cytosol)
   Genes: WP_061781842.1

70. Glycolate oxidase
   Glycolate + Menaquinone 8 → Glyoxylate + Menaquinol 8  (cytosol)
   Genes: WP_061781842.1

71. Glycolate oxidase
   2-Demethylmenaquinone 8 + Glycolate → 2-Demethylmenaquinol 8 + Glyoxylate  (cytosol)
   Genes: WP_061781842.1

72. Phosphomannomutase, EC 5.4.2.8
   D-Mannose 1-phosphate ⇌ D-Mannose 6-phosphate  (cytosol)
   Genes: WP_060960314.1 or WP_061782050.1

73. Mannose 6-phosphate phosphatase
   H2O + D-Mannose 6-phosphate → D-Mannose + Phosphate  (cytosol)
   Genes: WP_060959066.1 or WP_060959124.1 or WP_060959294.1

74. Hexokinase (D-mannose:ATP), EC 2.7.1.7
   ATP + D-Mannose → ADP + H+ + D-Mannose 6-phosphate  (cytosol)
   Genes: WP_061781843.1

75. Phosphopentomutase 2 (deoxyribose), EC 5.4.2.7
   2-Deoxy-D-ribose 1-phosphate ⇌ 2-Deoxy-D-ribose 5-phosphate  (cytosol)

76. Deoxyribose-phosphate aldolase, EC 4.1.2.4
   2-Deoxy-D-ribose 5-phosphate → Acetaldehyde + Glyceraldehyde 3-phosphate  (cytosol)
   Genes: WP_060958639.1 or WP_060959436.1

77. Aldehyde dehydrogenase (acetaldehyde, NAD), EC 1.2.1.5
   Acetaldehyde + H2O + NAD+ → Acetate + 2 H+ + NADH  (cytosol)
   Genes: WP_056206916.1 or WP_060960815.1

78. Aldehyde dehydrogenase (acetaldehyde, NADP), EC 1.2.1.5
   Acetaldehyde + H2O + NADP+ → Acetate + 2 H+ + NADPH  (cytosol)
   Genes: WP_060960815.1

79. Phenylpropanoate Dioxygenase, EC 1.14.12.19
   H+ + NADH + O2 + Phenylpropanoate → Cis-3-(3-carboxyethyl)-3,5-cyclohexadiene-1,2-diol + NAD+  (cytosol)
   Genes: WP_005054949.1 and WP_056206887.1 and WP_082483029.1 and WP_082486412.1

80. 2,3-dihydroxyphenylpropionate dehydrogenase, EC 1.3.1.87
   Cis-3-(3-carboxyethyl)-3,5-cyclohexadiene-1,2-diol + NAD+ → 3-(2,3-Dihydroxyphenyl)propanoate + H+ + NADH  (cytosol)
   Genes: WP_056206877.1

81. 2,3-dihydroxypheylpropionate 1,2-dioxygenase, EC 1.13.11.16
   3-(2,3-Dihydroxyphenyl)propanoate + O2 → H+ + 2-Hydroxy-6-oxonona-2,4-diene-1,9-dioate  (cytosol)

82. 2-hydroxy-6-ketonona-2,4-dienedioic acid hydrolase, EC 3.7.1.14
   H2O + 2-Hydroxy-6-oxonona-2,4-diene-1,9-dioate → H+ + 2-Oxopent-4-enoate + Succinate  (cytosol)
   Genes: WP_056206880.1

83. 2-oxopent-4-enoate hydratase, EC 4.2.1.80
   H2O + 2-Oxopent-4-enoate → 4-Hydroxy-2-oxopentanoate  (cytosol)
   Genes: WP_056206889.1 or WP_060960439.1

84. 4-hydroxy-2-oxopentanoate aldolase, EC 4.1.3.39
   4-Hydroxy-2-oxopentanoate → Acetaldehyde + Pyruvate  (cytosol)
   Genes: WP_056206867.1

85. L-rhamnose isomerase, EC 5.3.1.14
   L-Rhamnose ⇌ L-Rhamnulose  (cytosol)
   Genes: WP_060959935.1

86. Rhamnulokinase, EC 2.7.1.5
   ATP + L-Rhamnulose → ADP + H+ + L-Rhamnulose 1-phosphate  (cytosol)
   Genes: WP_061782477.1

87. Sucrose hydrolyzing enzyme, EC 3.2.1.48
   H2O + Sucrose → D-Fructose + D-Glucose  (cytosol)
   Genes: WP_082734124.1

88. Tartronate semialdehyde reductase, EC 1.1.1.60
   2-Hydroxy-3-oxopropanoate + H+ + NADH ⇌ (R)-Glycerate + NAD+  (cytosol)
   Genes: WP_060958866.1 or WP_061782179.1

89. UDPglucose 4-epimerase, EC 5.1.3.2
   UDPglucose ⇌ UDPgalactose  (cytosol)
   Genes: WP_060959030.1 or WP_060960940.1 or WP_061782015.1

90. Xylose isomerase, EC 5.3.1.5
   D-Xylose ⇌ D-Xylulose  (cytosol)
   Genes: WP_060960640.1

91. Xylulokinase, EC 2.7.1.17
   ATP + D-Xylulose → ADP + H+ + D-Xylulose 5-phosphate  (cytosol)
   Genes: WP_060960632.1 or WP_061782449.1 or WP_082734248.1

92. Ribose 5-phosphate phosphatase
   H2O + Alpha-D-Ribose 5-phosphate → Phosphate + D-Ribose  (cytosol)
   Genes: WP_060959066.1 or WP_060959294.1

93. Ribokinase, EC 2.7.1.15
   ATP + D-Ribose → ADP + H+ + Alpha-D-Ribose 5-phosphate  (cytosol)
   Genes: WP_061782509.1

Genes: WP_060960439.1, WP_060959816.1, WP_061781840.1, WP_061782514.1, WP_082734230.1, WP_056206916.1, WP_060960815.1, WP_061782423.1, WP_060960817.1, WP_060959390.1, WP_060959341.1, WP_060959562.1, WP_061781958.1, WP_061782589.1, WP_056206877.1, WP_060958639.1, WP_060959436.1, WP_060959066.1, WP_060959294.1, WP_082734124.1, WP_056209180.1, WP_061781809.1, WP_060960743.1, WP_061782019.1, WP_061782027.1, WP_061782140.1, WP_061782165.1, WP_060959867.1, WP_061781842.1, WP_060959287.1, WP_060959814.1, WP_061781843.1, WP_060960271.1, WP_056206880.1, WP_056206867.1, WP_061782181.1, WP_060960586.1, WP_061782475.1, WP_061782564.1, WP_060961090.1, WP_061782049.1, WP_061782001.1, WP_061782064.1, WP_061782460.1, WP_060958349.1, WP_060959124.1, WP_061781996.1, WP_060960498.1, WP_060960499.1, WP_056206889.1, WP_061781956.1, WP_060959290.1, WP_061781964.1, WP_060960604.1, WP_060960606.1, WP_060960607.1, WP_061781955.1, WP_082734257.1, WP_060959626.1, WP_060959078.1, WP_060960314.1, WP_061782050.1, WP_060960002.1, WP_005054949.1, WP_056206887.1, WP_082483029.1, WP_082486412.1, WP_061782509.1, WP_061781975.1, WP_060959388.1, WP_060959935.1, WP_061782477.1, WP_061781817.1, WP_061782345.1, WP_060958417.1, WP_060958295.1, WP_060958866.1, WP_061782179.1, WP_060959030.1, WP_060960940.1, WP_061782015.1, WP_060960640.1, WP_060960632.1, WP_061782449.1, WP_082734248.1